Organism: Cenchrus purpureus
Source: MapMan bin assignment (PLAZA 5.0)

Phosphoenolpyruvate carboxykinase (3):
GWHGAORA001414, GWHGAORA026975, GWHGAORA055339

Pyruvate orthophosphate dikinase activity (6):
GWHGAORA002915, GWHGAORA002924, GWHGAORA006797, GWHGAORA006877, GWHGAORA037905, GWHGAORA048882

Cytosolic fructose-1,6-bisphosphatase (4):
GWHGAORA038068, GWHGAORA030806, GWHGAORA003123, GWHGAORA045554

MapMan bin: Carbohydrate metabolism > gluconeogenesis
Identifier: 3.10
Parent bin: Carbohydrate metabolism
Child terms with annotated genes: Carbohydrate metabolism > gluconeogenesis > phosphoenolpyruvate carboxykinase (3); Carbohydrate metabolism > gluconeogenesis > pyruvate orthophosphate dikinase activity (6); Carbohydrate metabolism > gluconeogenesis > cytosolic fructose-1,6-bisphosphatase (4)
